Organism: Panicum virgatum
Source: PlantRegMap (part 1 of 3)

Genes with the motif in their promoter (4013):
Pavir.1KG003300, Pavir.1KG007700, Pavir.1KG008900, Pavir.1KG009500, Pavir.1KG014900, Pavir.1KG015600, Pavir.1KG020500, Pavir.1KG020600, Pavir.1KG023300, Pavir.1KG024200, Pavir.1KG025800, Pavir.1KG030500, Pavir.1KG032700, Pavir.1KG038700, Pavir.1KG043400, Pavir.1KG049300, Pavir.1KG049800, Pavir.1KG052300, Pavir.1KG052400, Pavir.1KG059000, Pavir.1KG059500, Pavir.1KG059800, Pavir.1KG059900, Pavir.1KG060400, Pavir.1KG061600,
Pavir.1KG062200, Pavir.1KG063400, Pavir.1KG072800, Pavir.1KG073200, Pavir.1KG073400, Pavir.1KG077000, Pavir.1KG077400, Pavir.1KG078600, Pavir.1KG079600, Pavir.1KG081700, Pavir.1KG083000, Pavir.1KG084100, Pavir.1KG088200, Pavir.1KG089700, Pavir.1KG090400, Pavir.1KG091800, Pavir.1KG093100, Pavir.1KG096700, Pavir.1KG097400, Pavir.1KG097900, Pavir.1KG098200, Pavir.1KG100000, Pavir.1KG101200, Pavir.1KG102700, Pavir.1KG105000,
Pavir.1KG106600, Pavir.1KG109600, Pavir.1KG110500, Pavir.1KG111900, Pavir.1KG117800, Pavir.1KG130000, Pavir.1KG130600, Pavir.1KG131600, Pavir.1KG133400, Pavir.1KG134300, Pavir.1KG135300, Pavir.1KG136200, Pavir.1KG137100, Pavir.1KG137800, Pavir.1KG140800, Pavir.1KG143800, Pavir.1KG146500, Pavir.1KG150100, Pavir.1KG157100, Pavir.1KG160700, Pavir.1KG161300, Pavir.1KG165800, Pavir.1KG167700, Pavir.1KG167900, Pavir.1KG168500,
Pavir.1KG174100, Pavir.1KG175100, Pavir.1KG176700, Pavir.1KG177600, Pavir.1KG179700, Pavir.1KG184700, Pavir.1KG186400, Pavir.1KG187600, Pavir.1KG193400, Pavir.1KG197000, Pavir.1KG197100, Pavir.1KG197700, Pavir.1KG198800, Pavir.1KG202500, Pavir.1KG206700, Pavir.1KG208900, Pavir.1KG211400, Pavir.1KG213500, Pavir.1KG217600, Pavir.1KG217700, Pavir.1KG222800, Pavir.1KG226000, Pavir.1KG226600, Pavir.1KG230200, Pavir.1KG230800,
Pavir.1KG231000, Pavir.1KG237800, Pavir.1KG244100, Pavir.1KG247700, Pavir.1KG251600, Pavir.1KG251800, Pavir.1KG252200, Pavir.1KG256200, Pavir.1KG256400, Pavir.1KG257900, Pavir.1KG258700, Pavir.1KG263400, Pavir.1KG266200, Pavir.1KG268300, Pavir.1KG269100, Pavir.1KG279900, Pavir.1KG282700, Pavir.1KG285600, Pavir.1KG287600, Pavir.1KG291600, Pavir.1KG292100, Pavir.1KG292800, Pavir.1KG295400, Pavir.1KG299600, Pavir.1KG301100,
Pavir.1KG306600, Pavir.1KG311400, Pavir.1KG312000, Pavir.1KG317500, Pavir.1KG319100, Pavir.1KG326200, Pavir.1KG328300, Pavir.1KG331500, Pavir.1KG331600, Pavir.1KG334600, Pavir.1KG342900, Pavir.1KG348400, Pavir.1KG350400, Pavir.1KG359800, Pavir.1KG364100, Pavir.1KG371500, Pavir.1KG372900, Pavir.1KG373500, Pavir.1KG373700, Pavir.1KG375000, Pavir.1KG379000, Pavir.1KG379100, Pavir.1KG382700, Pavir.1KG386700, Pavir.1KG395400,
Pavir.1KG396100, Pavir.1KG396200, Pavir.1KG401700, Pavir.1KG404500, Pavir.1KG407100, Pavir.1KG408300, Pavir.1KG409500, Pavir.1KG411200, Pavir.1KG419900, Pavir.1KG420000, Pavir.1KG421300, Pavir.1KG426000, Pavir.1KG434700, Pavir.1KG435100, Pavir.1KG435500, Pavir.1KG435900, Pavir.1KG440000, Pavir.1KG442100, Pavir.1KG457300, Pavir.1KG460700, Pavir.1KG462000, Pavir.1KG463500, Pavir.1KG465100, Pavir.1KG471500, Pavir.1KG473200,
Pavir.1KG473800, Pavir.1KG473900, Pavir.1KG474300, Pavir.1KG475500, Pavir.1KG476500, Pavir.1KG477900, Pavir.1KG484900, Pavir.1KG489300, Pavir.1KG489400, Pavir.1KG500700, Pavir.1KG508200, Pavir.1KG508300, Pavir.1KG508700, Pavir.1KG509000, Pavir.1KG510200, Pavir.1KG512700, Pavir.1KG514500, Pavir.1KG515300, Pavir.1KG515800, Pavir.1KG515900, Pavir.1KG517400, Pavir.1KG521000, Pavir.1KG522100, Pavir.1KG525200, Pavir.1KG525300,
Pavir.1KG526300, Pavir.1KG531800, Pavir.1KG532000, Pavir.1KG532800, Pavir.1KG533200, Pavir.1KG533400, Pavir.1KG537500, Pavir.1KG537900, Pavir.1KG538800, Pavir.1KG542700, Pavir.1KG546700, Pavir.1KG551200, Pavir.1KG552100, Pavir.1KG553800, Pavir.1KG555900, Pavir.1KG558900, Pavir.1NG002300, Pavir.1NG002800, Pavir.1NG004200, Pavir.1NG010800, Pavir.1NG010900, Pavir.1NG013400, Pavir.1NG019800, Pavir.1NG025100, Pavir.1NG029600,
Pavir.1NG031600, Pavir.1NG032600, Pavir.1NG036500, Pavir.1NG037600, Pavir.1NG039700, Pavir.1NG041500, Pavir.1NG041700, Pavir.1NG045300, Pavir.1NG045400, Pavir.1NG046400, Pavir.1NG053800, Pavir.1NG054100, Pavir.1NG054300, Pavir.1NG056200, Pavir.1NG057300, Pavir.1NG060900, Pavir.1NG061000, Pavir.1NG062500, Pavir.1NG066500, Pavir.1NG068700, Pavir.1NG072200, Pavir.1NG073900, Pavir.1NG074000, Pavir.1NG080700, Pavir.1NG082100,
Pavir.1NG083300, Pavir.1NG087900, Pavir.1NG088700, Pavir.1NG090200, Pavir.1NG091100, Pavir.1NG094200, Pavir.1NG096700, Pavir.1NG097500, Pavir.1NG097900, Pavir.1NG100600, Pavir.1NG101000, Pavir.1NG107200, Pavir.1NG107700, Pavir.1NG108900, Pavir.1NG109900, Pavir.1NG114800, Pavir.1NG119900, Pavir.1NG123400, Pavir.1NG126000, Pavir.1NG130800, Pavir.1NG132200, Pavir.1NG133900, Pavir.1NG134300, Pavir.1NG137600, Pavir.1NG138100,
Pavir.1NG143600, Pavir.1NG147700, Pavir.1NG148200, Pavir.1NG149300, Pavir.1NG151400, Pavir.1NG151600, Pavir.1NG155300, Pavir.1NG158500, Pavir.1NG158700, Pavir.1NG161500, Pavir.1NG164700, Pavir.1NG165500, Pavir.1NG165600, Pavir.1NG167600, Pavir.1NG169200, Pavir.1NG172500, Pavir.1NG174300, Pavir.1NG175000, Pavir.1NG175400, Pavir.1NG176600, Pavir.1NG177100, Pavir.1NG179400, Pavir.1NG181300, Pavir.1NG186400, Pavir.1NG188300,
Pavir.1NG188400, Pavir.1NG201600, Pavir.1NG204200, Pavir.1NG214000, Pavir.1NG216200, Pavir.1NG216400, Pavir.1NG217600, Pavir.1NG220100, Pavir.1NG224900, Pavir.1NG226200, Pavir.1NG227400, Pavir.1NG230200, Pavir.1NG234200, Pavir.1NG237200, Pavir.1NG237300, Pavir.1NG240700, Pavir.1NG241100, Pavir.1NG241700, Pavir.1NG242000, Pavir.1NG242600, Pavir.1NG247800, Pavir.1NG250000, Pavir.1NG251200, Pavir.1NG251400, Pavir.1NG253100,
Pavir.1NG258600, Pavir.1NG259100, Pavir.1NG266600, Pavir.1NG271400, Pavir.1NG271700, Pavir.1NG272300, Pavir.1NG275200, Pavir.1NG277300, Pavir.1NG277700, Pavir.1NG277800, Pavir.1NG281700, Pavir.1NG282000, Pavir.1NG286200, Pavir.1NG287900, Pavir.1NG290400, Pavir.1NG291100, Pavir.1NG294300, Pavir.1NG295000, Pavir.1NG295800, Pavir.1NG305500, Pavir.1NG308200, Pavir.1NG312900, Pavir.1NG314400, Pavir.1NG315000, Pavir.1NG319600,
Pavir.1NG321600, Pavir.1NG323400, Pavir.1NG334200, Pavir.1NG334800, Pavir.1NG336300, Pavir.1NG337600, Pavir.1NG341000, Pavir.1NG341400, Pavir.1NG343000, Pavir.1NG343500, Pavir.1NG344200, Pavir.1NG344300, Pavir.1NG357400, Pavir.1NG358000, Pavir.1NG361000, Pavir.1NG362700, Pavir.1NG363400, Pavir.1NG366000, Pavir.1NG366500, Pavir.1NG376000, Pavir.1NG376400, Pavir.1NG377500, Pavir.1NG379000, Pavir.1NG380400, Pavir.1NG382400,
Pavir.1NG386200, Pavir.1NG388900, Pavir.1NG389000, Pavir.1NG390200, Pavir.1NG392200, Pavir.1NG393300, Pavir.1NG395100, Pavir.1NG397000, Pavir.1NG401100, Pavir.1NG402900, Pavir.1NG409000, Pavir.1NG409900, Pavir.1NG410900, Pavir.1NG413300, Pavir.1NG416800, Pavir.1NG418100, Pavir.1NG427400, Pavir.1NG428000, Pavir.1NG428100, Pavir.1NG440400, Pavir.1NG443100, Pavir.1NG445900, Pavir.1NG448000, Pavir.1NG448800, Pavir.1NG450400,
Pavir.1NG456600, Pavir.1NG457900, Pavir.1NG463900, Pavir.1NG466100, Pavir.1NG466200, Pavir.1NG466500, Pavir.1NG469400, Pavir.1NG470300, Pavir.1NG470700, Pavir.1NG472900, Pavir.1NG473400, Pavir.1NG475000, Pavir.1NG476700, Pavir.1NG486800, Pavir.1NG487400, Pavir.1NG488200, Pavir.1NG493200, Pavir.1NG501200, Pavir.1NG501400, Pavir.1NG502600, Pavir.1NG502700, Pavir.1NG503300, Pavir.1NG504500, Pavir.1NG506600, Pavir.1NG508900,
Pavir.1NG510100, Pavir.1NG511000, Pavir.1NG515400, Pavir.1NG515800, Pavir.1NG518700, Pavir.1NG520900, Pavir.1NG521400, Pavir.1NG523200, Pavir.1NG523500, Pavir.1NG530900, Pavir.1NG531200, Pavir.1NG531500, Pavir.1NG539600, Pavir.1NG540200, Pavir.1NG541600, Pavir.1NG541900, Pavir.1NG542300, Pavir.1NG553000, Pavir.1NG561900, Pavir.1NG563500, Pavir.2KG008500, Pavir.2KG008700, Pavir.2KG009100, Pavir.2KG017300, Pavir.2KG018300,
Pavir.2KG022900, Pavir.2KG028500, Pavir.2KG032700, Pavir.2KG038300, Pavir.2KG039400, Pavir.2KG040100, Pavir.2KG043200, Pavir.2KG043300, Pavir.2KG044300, Pavir.2KG046000, Pavir.2KG047700, Pavir.2KG047900, Pavir.2KG048300, Pavir.2KG055200, Pavir.2KG055700, Pavir.2KG057500, Pavir.2KG060300, Pavir.2KG061600, Pavir.2KG063100, Pavir.2KG063200, Pavir.2KG064700, Pavir.2KG065300, Pavir.2KG066500, Pavir.2KG067200, Pavir.2KG068800,
Pavir.2KG068900, Pavir.2KG072400, Pavir.2KG077500, Pavir.2KG079600, Pavir.2KG079800, Pavir.2KG081100, Pavir.2KG082900, Pavir.2KG083200, Pavir.2KG090700, Pavir.2KG092000, Pavir.2KG092300, Pavir.2KG093900, Pavir.2KG095700, Pavir.2KG098100, Pavir.2KG099500, Pavir.2KG103000, Pavir.2KG103100, Pavir.2KG103800, Pavir.2KG108400, Pavir.2KG110200, Pavir.2KG112700, Pavir.2KG115700, Pavir.2KG123800, Pavir.2KG125500, Pavir.2KG131600,
Pavir.2KG137100, Pavir.2KG140600, Pavir.2KG141400, Pavir.2KG141700, Pavir.2KG144200, Pavir.2KG146500, Pavir.2KG152300, Pavir.2KG154600, Pavir.2KG155500, Pavir.2KG156500, Pavir.2KG157100, Pavir.2KG163300, Pavir.2KG163400, Pavir.2KG169100, Pavir.2KG175100, Pavir.2KG176700, Pavir.2KG182500, Pavir.2KG188100, Pavir.2KG188500, Pavir.2KG189600, Pavir.2KG195600, Pavir.2KG196300, Pavir.2KG198100, Pavir.2KG200200, Pavir.2KG203100,
Pavir.2KG208000, Pavir.2KG213400, Pavir.2KG214000, Pavir.2KG216400, Pavir.2KG216500, Pavir.2KG218600, Pavir.2KG219500, Pavir.2KG219700, Pavir.2KG221700, Pavir.2KG221900, Pavir.2KG222100, Pavir.2KG222600, Pavir.2KG227000, Pavir.2KG229500, Pavir.2KG230300, Pavir.2KG233300, Pavir.2KG236900, Pavir.2KG238900, Pavir.2KG243800, Pavir.2KG244500, Pavir.2KG246600, Pavir.2KG249200, Pavir.2KG254500, Pavir.2KG255700, Pavir.2KG260500,
Pavir.2KG261400, Pavir.2KG265200, Pavir.2KG265600, Pavir.2KG266200, Pavir.2KG266400, Pavir.2KG270800, Pavir.2KG271100, Pavir.2KG275800, Pavir.2KG275900, Pavir.2KG280700, Pavir.2KG282700, Pavir.2KG284800, Pavir.2KG284900, Pavir.2KG285000, Pavir.2KG285700, Pavir.2KG286000, Pavir.2KG286200, Pavir.2KG287300, Pavir.2KG288700, Pavir.2KG289500, Pavir.2KG289800, Pavir.2KG289900, Pavir.2KG290500, Pavir.2KG291300, Pavir.2KG291400,
Pavir.2KG297600, Pavir.2KG300600, Pavir.2KG300800, Pavir.2KG308200, Pavir.2KG313400, Pavir.2KG313700, Pavir.2KG317600, Pavir.2KG319000, Pavir.2KG321900, Pavir.2KG322000, Pavir.2KG322900, Pavir.2KG326700, Pavir.2KG329100, Pavir.2KG330200, Pavir.2KG330300, Pavir.2KG334400, Pavir.2KG334600, Pavir.2KG340300, Pavir.2KG345700, Pavir.2KG350600, Pavir.2KG352000, Pavir.2KG354000, Pavir.2KG354700, Pavir.2KG366400, Pavir.2KG367600,
Pavir.2KG367700, Pavir.2KG368300, Pavir.2KG368600, Pavir.2KG368700, Pavir.2KG368800, Pavir.2KG369500, Pavir.2KG369800, Pavir.2KG372500, Pavir.2KG373600, Pavir.2KG375300, Pavir.2KG375400, Pavir.2KG378900, Pavir.2KG381000, Pavir.2KG382100, Pavir.2KG382500, Pavir.2KG389200, Pavir.2KG391000, Pavir.2KG395200, Pavir.2KG397500, Pavir.2KG402200, Pavir.2KG403800, Pavir.2KG403900, Pavir.2KG404500, Pavir.2KG406000, Pavir.2KG406500,
Pavir.2KG409300, Pavir.2KG412500, Pavir.2KG412600, Pavir.2KG413600, Pavir.2KG416200, Pavir.2KG417700, Pavir.2KG419500, Pavir.2KG420100, Pavir.2KG422200, Pavir.2KG423700, Pavir.2KG424400, Pavir.2KG426800, Pavir.2KG427800, Pavir.2KG432500, Pavir.2KG438000, Pavir.2KG440700, Pavir.2KG440900, Pavir.2KG446900, Pavir.2KG447800, Pavir.2KG448800, Pavir.2KG450500, Pavir.2KG452200, Pavir.2KG455500, Pavir.2KG455800, Pavir.2KG459900,
Pavir.2KG460200, Pavir.2KG462800, Pavir.2KG463300, Pavir.2KG464700, Pavir.2KG465900, Pavir.2KG466900, Pavir.2KG468000, Pavir.2KG472700, Pavir.2KG476200, Pavir.2KG480000, Pavir.2KG482800, Pavir.2KG483900, Pavir.2KG487000, Pavir.2KG488500, Pavir.2KG488900, Pavir.2KG490600, Pavir.2KG495500, Pavir.2KG501800, Pavir.2KG510900, Pavir.2KG513800, Pavir.2KG514000, Pavir.2KG514800, Pavir.2KG516000, Pavir.2KG516400, Pavir.2KG516500,
Pavir.2KG516600, Pavir.2KG518600, Pavir.2KG520300, Pavir.2KG522800, Pavir.2KG524800, Pavir.2KG524900, Pavir.2KG526300, Pavir.2KG529200, Pavir.2KG530700, Pavir.2KG536100, Pavir.2KG536200, Pavir.2KG536800, Pavir.2KG537500, Pavir.2KG539100, Pavir.2KG539300, Pavir.2KG541600, Pavir.2KG542200, Pavir.2KG543400, Pavir.2KG547800, Pavir.2KG553800, Pavir.2KG554000, Pavir.2KG554900, Pavir.2KG555200, Pavir.2KG555900, Pavir.2KG557400,
Pavir.2KG560000, Pavir.2KG563500, Pavir.2KG569200, Pavir.2KG573200, Pavir.2KG573900, Pavir.2KG575700, Pavir.2KG578900, Pavir.2KG579800, Pavir.2KG584200, Pavir.2KG587400, Pavir.2KG590200, Pavir.2KG590500, Pavir.2KG592500, Pavir.2KG593100, Pavir.2KG593900, Pavir.2KG595000, Pavir.2NG000600, Pavir.2NG003100, Pavir.2NG003200, Pavir.2NG005900, Pavir.2NG007400, Pavir.2NG009100, Pavir.2NG009800, Pavir.2NG010200, Pavir.2NG010700,
Pavir.2NG013500, Pavir.2NG017200, Pavir.2NG018200, Pavir.2NG022300, Pavir.2NG023700, Pavir.2NG023900, Pavir.2NG024600, Pavir.2NG026300, Pavir.2NG035600, Pavir.2NG036400, Pavir.2NG037700, Pavir.2NG039700, Pavir.2NG042400, Pavir.2NG042500, Pavir.2NG043500, Pavir.2NG044600, Pavir.2NG046800, Pavir.2NG047200, Pavir.2NG048700, Pavir.2NG051300, Pavir.2NG051600, Pavir.2NG052100, Pavir.2NG053800, Pavir.2NG060400, Pavir.2NG069800,
Pavir.2NG070700, Pavir.2NG070900, Pavir.2NG072800, Pavir.2NG073800, Pavir.2NG077500, Pavir.2NG078600, Pavir.2NG081700, Pavir.2NG087500, Pavir.2NG087600, Pavir.2NG092400, Pavir.2NG099500, Pavir.2NG102200, Pavir.2NG103500, Pavir.2NG105400, Pavir.2NG107500, Pavir.2NG110600, Pavir.2NG113500, Pavir.2NG113900, Pavir.2NG116100, Pavir.2NG121500, Pavir.2NG123400, Pavir.2NG127000, Pavir.2NG128500, Pavir.2NG130900, Pavir.2NG132900,
Pavir.2NG138000, Pavir.2NG142300, Pavir.2NG143600, Pavir.2NG157000, Pavir.2NG158100, Pavir.2NG158200, Pavir.2NG165800, Pavir.2NG167600, Pavir.2NG169700, Pavir.2NG174500, Pavir.2NG174800, Pavir.2NG174900, Pavir.2NG177100, Pavir.2NG179900, Pavir.2NG181000, Pavir.2NG182700, Pavir.2NG185800, Pavir.2NG188400, Pavir.2NG192400, Pavir.2NG193100, Pavir.2NG195100, Pavir.2NG195800, Pavir.2NG200000, Pavir.2NG201300, Pavir.2NG207400,
Pavir.2NG208300, Pavir.2NG209900, Pavir.2NG211000, Pavir.2NG215100, Pavir.2NG219500, Pavir.2NG220600, Pavir.2NG221200, Pavir.2NG221300, Pavir.2NG222500, Pavir.2NG222700, Pavir.2NG226100, Pavir.2NG228800, Pavir.2NG230400, Pavir.2NG233300, Pavir.2NG241100, Pavir.2NG243700, Pavir.2NG245200, Pavir.2NG246300, Pavir.2NG246800, Pavir.2NG255500, Pavir.2NG255600, Pavir.2NG256900, Pavir.2NG257600, Pavir.2NG262000, Pavir.2NG263200,
Pavir.2NG263400, Pavir.2NG267400, Pavir.2NG268200, Pavir.2NG269300, Pavir.2NG269700, Pavir.2NG270200, Pavir.2NG271900, Pavir.2NG274800, Pavir.2NG275100, Pavir.2NG275200, Pavir.2NG275600, Pavir.2NG276300, Pavir.2NG279800, Pavir.2NG281100, Pavir.2NG283400, Pavir.2NG284700, Pavir.2NG285700, Pavir.2NG285800, Pavir.2NG289800, Pavir.2NG293000, Pavir.2NG293500, Pavir.2NG297800, Pavir.2NG300100, Pavir.2NG301200, Pavir.2NG304900,
Pavir.2NG306900, Pavir.2NG311300, Pavir.2NG311600, Pavir.2NG314600, Pavir.2NG316500, Pavir.2NG317700, Pavir.2NG320900, Pavir.2NG321000, Pavir.2NG322200, Pavir.2NG324600, Pavir.2NG328000, Pavir.2NG333000, Pavir.2NG335000, Pavir.2NG335300, Pavir.2NG337900, Pavir.2NG338600, Pavir.2NG342300, Pavir.2NG344700, Pavir.2NG347200, Pavir.2NG347300, Pavir.2NG349100, Pavir.2NG350000, Pavir.2NG351700, Pavir.2NG352600, Pavir.2NG357300,
Pavir.2NG360300, Pavir.2NG361300, Pavir.2NG361800, Pavir.2NG366100, Pavir.2NG367800, Pavir.2NG369600, Pavir.2NG370300, Pavir.2NG373000, Pavir.2NG377500, Pavir.2NG383000, Pavir.2NG383700, Pavir.2NG386800, Pavir.2NG387900, Pavir.2NG389300, Pavir.2NG392800, Pavir.2NG393900, Pavir.2NG400400, Pavir.2NG400800, Pavir.2NG401500, Pavir.2NG404700, Pavir.2NG406800, Pavir.2NG411500, Pavir.2NG416100, Pavir.2NG420500, Pavir.2NG422800,
Pavir.2NG426800, Pavir.2NG427300, Pavir.2NG427800, Pavir.2NG427900, Pavir.2NG431700, Pavir.2NG432600, Pavir.2NG433600, Pavir.2NG433900, Pavir.2NG435600, Pavir.2NG437600, Pavir.2NG439000, Pavir.2NG439400, Pavir.2NG441800, Pavir.2NG442000, Pavir.2NG442800, Pavir.2NG444300, Pavir.2NG445600, Pavir.2NG446900, Pavir.2NG447700, Pavir.2NG450200, Pavir.2NG453400, Pavir.2NG458100, Pavir.2NG459800, Pavir.2NG471500, Pavir.2NG471700,
Pavir.2NG472500, Pavir.2NG473700, Pavir.2NG474700, Pavir.2NG479100, Pavir.2NG479200, Pavir.2NG483000, Pavir.2NG486500, Pavir.2NG487800, Pavir.2NG490100, Pavir.2NG490600, Pavir.2NG491200, Pavir.2NG492500, Pavir.2NG495600, Pavir.2NG505600, Pavir.2NG506900, Pavir.2NG507000, Pavir.2NG510500, Pavir.2NG511500, Pavir.2NG511900, Pavir.2NG514700, Pavir.2NG523500, Pavir.2NG525300, Pavir.2NG527700, Pavir.2NG532600, Pavir.2NG536900,
Pavir.2NG539600, Pavir.2NG545500, Pavir.2NG545600, Pavir.2NG548000, Pavir.2NG550500, Pavir.2NG552400, Pavir.2NG554900, Pavir.2NG555100, Pavir.2NG557200, Pavir.2NG563900, Pavir.2NG566800, Pavir.2NG567200, Pavir.2NG569500, Pavir.2NG570400, Pavir.2NG577800, Pavir.2NG579200, Pavir.2NG585700, Pavir.2NG586100, Pavir.2NG589700, Pavir.2NG599600, Pavir.2NG602700, Pavir.2NG608200, Pavir.2NG610700, Pavir.2NG612900, Pavir.2NG614000,
Pavir.2NG621000, Pavir.2NG623400, Pavir.2NG628100, Pavir.2NG631100, Pavir.2NG631800, Pavir.2NG641900, Pavir.2NG642100, Pavir.2NG647300, Pavir.2NG648500, Pavir.2NG650800, Pavir.3KG008900, Pavir.3KG015900, Pavir.3KG020600, Pavir.3KG022000, Pavir.3KG022300, Pavir.3KG040400, Pavir.3KG044000, Pavir.3KG044100, Pavir.3KG045700, Pavir.3KG046900, Pavir.3KG049000, Pavir.3KG051200, Pavir.3KG053000, Pavir.3KG054500, Pavir.3KG057500,
Pavir.3KG058400, Pavir.3KG058900, Pavir.3KG059900, Pavir.3KG060600, Pavir.3KG062400, Pavir.3KG063500, Pavir.3KG065000, Pavir.3KG065200, Pavir.3KG067600, Pavir.3KG073600, Pavir.3KG074100, Pavir.3KG076200, Pavir.3KG080900, Pavir.3KG081800, Pavir.3KG084300, Pavir.3KG084400, Pavir.3KG085600, Pavir.3KG090400, Pavir.3KG091500, Pavir.3KG093500, Pavir.3KG093800, Pavir.3KG095700, Pavir.3KG098500, Pavir.3KG098600, Pavir.3KG099100,
Pavir.3KG102000, Pavir.3KG105800, Pavir.3KG110100, Pavir.3KG111500, Pavir.3KG112800, Pavir.3KG113100, Pavir.3KG113900, Pavir.3KG116300, Pavir.3KG122500, Pavir.3KG124600, Pavir.3KG125900, Pavir.3KG128800, Pavir.3KG129500, Pavir.3KG130000, Pavir.3KG133100, Pavir.3KG133900, Pavir.3KG136000, Pavir.3KG136200, Pavir.3KG142600, Pavir.3KG144600, Pavir.3KG145800, Pavir.3KG146100, Pavir.3KG147800, Pavir.3KG157200, Pavir.3KG162700,
Pavir.3KG163700, Pavir.3KG165100, Pavir.3KG169000, Pavir.3KG169600, Pavir.3KG170000, Pavir.3KG171300, Pavir.3KG173000, Pavir.3KG174200, Pavir.3KG176300, Pavir.3KG178400, Pavir.3KG180100, Pavir.3KG184500, Pavir.3KG184600, Pavir.3KG194900, Pavir.3KG205200, Pavir.3KG206100, Pavir.3KG207200, Pavir.3KG208900, Pavir.3KG210900, Pavir.3KG213000, Pavir.3KG213100, Pavir.3KG214100, Pavir.3KG220100, Pavir.3KG221500, Pavir.3KG224200,
Pavir.3KG228500, Pavir.3KG231500, Pavir.3KG244300, Pavir.3KG244600, Pavir.3KG251600, Pavir.3KG252900, Pavir.3KG255200, Pavir.3KG255600, Pavir.3KG256100, Pavir.3KG258400, Pavir.3KG258500, Pavir.3KG260800, Pavir.3KG261600, Pavir.3KG262200, Pavir.3KG266700, Pavir.3KG268400, Pavir.3KG268900, Pavir.3KG270500, Pavir.3KG271600, Pavir.3KG271700, Pavir.3KG272400, Pavir.3KG276800, Pavir.3KG285500, Pavir.3KG287900, Pavir.3KG299500,
Pavir.3KG300600, Pavir.3KG301500, Pavir.3KG307200, Pavir.3KG307700, Pavir.3KG309400, Pavir.3KG309600, Pavir.3KG310300, Pavir.3KG311800, Pavir.3KG312500, Pavir.3KG312700, Pavir.3KG314300, Pavir.3KG316400, Pavir.3KG317600, Pavir.3KG320200, Pavir.3KG322500, Pavir.3KG323800, Pavir.3KG327600, Pavir.3KG328900, Pavir.3KG331100, Pavir.3KG332500, Pavir.3KG332700, Pavir.3KG337100, Pavir.3KG337900, Pavir.3KG339900, Pavir.3KG347700,
Pavir.3KG351000, Pavir.3KG353000, Pavir.3KG354400, Pavir.3KG354500, Pavir.3KG355300, Pavir.3KG356000, Pavir.3KG362700, Pavir.3KG365900, Pavir.3KG368800, Pavir.3KG371500, Pavir.3KG373300, Pavir.3KG373800, Pavir.3KG376900, Pavir.3KG380300, Pavir.3KG382900, Pavir.3KG383500, Pavir.3KG386100, Pavir.3KG391400, Pavir.3KG392500, Pavir.3KG392700, Pavir.3KG402700, Pavir.3KG403100, Pavir.3KG403800, Pavir.3KG404800, Pavir.3KG406400,
Pavir.3KG409100, Pavir.3KG410000, Pavir.3KG413200, Pavir.3KG421600, Pavir.3KG422000, Pavir.3KG422700, Pavir.3KG423300, Pavir.3KG426800, Pavir.3KG428300, Pavir.3KG428500, Pavir.3KG430200, Pavir.3KG431000, Pavir.3KG434300, Pavir.3KG436900, Pavir.3KG439300, Pavir.3KG441100, Pavir.3KG443000, Pavir.3KG445100, Pavir.3KG452000, Pavir.3KG454500, Pavir.3KG455300, Pavir.3KG465900, Pavir.3KG466200, Pavir.3KG467100, Pavir.3KG478600,
Pavir.3KG480000, Pavir.3KG483700, Pavir.3KG484200, Pavir.3KG484800, Pavir.3KG486300, Pavir.3KG490400, Pavir.3KG491800, Pavir.3KG492000, Pavir.3KG492700, Pavir.3KG495900, Pavir.3KG496600, Pavir.3KG498100, Pavir.3KG498800, Pavir.3KG499700, Pavir.3KG500800, Pavir.3KG503400, Pavir.3KG503500, Pavir.3KG506400, Pavir.3KG509700, Pavir.3KG511300, Pavir.3KG514300, Pavir.3KG514400, Pavir.3KG525200, Pavir.3KG527800, Pavir.3KG529200,
Pavir.3KG530000, Pavir.3KG534400, Pavir.3KG540400, Pavir.3KG544300, Pavir.3KG544700, Pavir.3KG545800, Pavir.3KG546200, Pavir.3KG550600, Pavir.3KG555300, Pavir.3KG558000, Pavir.3KG561900, Pavir.3KG562000, Pavir.3KG563000, Pavir.3KG564100, Pavir.3KG567500, Pavir.3KG569200, Pavir.3KG571300, Pavir.3KG573000, Pavir.3KG574500, Pavir.3NG001300, Pavir.3NG009700, Pavir.3NG013400, Pavir.3NG025200, Pavir.3NG025600, Pavir.3NG027900,
Pavir.3NG029700, Pavir.3NG034100, Pavir.3NG036200, Pavir.3NG036500, Pavir.3NG038200, Pavir.3NG039500, Pavir.3NG041400, Pavir.3NG042200, Pavir.3NG043900, Pavir.3NG051300, Pavir.3NG053200, Pavir.3NG053300, Pavir.3NG055900, Pavir.3NG056200, Pavir.3NG057800, Pavir.3NG058800, Pavir.3NG059900, Pavir.3NG061600, Pavir.3NG061700, Pavir.3NG061800, Pavir.3NG063300, Pavir.3NG066500, Pavir.3NG066900, Pavir.3NG067100, Pavir.3NG069300,
Pavir.3NG072600, Pavir.3NG074300, Pavir.3NG075700, Pavir.3NG076200, Pavir.3NG080100, Pavir.3NG081400, Pavir.3NG082900, Pavir.3NG089800, Pavir.3NG093600, Pavir.3NG095900, Pavir.3NG101500, Pavir.3NG103100, Pavir.3NG105300, Pavir.3NG108700, Pavir.3NG113200, Pavir.3NG113300, Pavir.3NG117800, Pavir.3NG118700, Pavir.3NG120100, Pavir.3NG122000, Pavir.3NG122100, Pavir.3NG124700, Pavir.3NG125500, Pavir.3NG125600, Pavir.3NG125700,
Pavir.3NG128400, Pavir.3NG132400, Pavir.3NG132800, Pavir.3NG134500, Pavir.3NG139700, Pavir.3NG144900, Pavir.3NG145700, Pavir.3NG146600, Pavir.3NG148200, Pavir.3NG149900, Pavir.3NG153100, Pavir.3NG153500, Pavir.3NG159200, Pavir.3NG160300, Pavir.3NG164500, Pavir.3NG165800, Pavir.3NG166100, Pavir.3NG170600, Pavir.3NG173500, Pavir.3NG182100, Pavir.3NG183600, Pavir.3NG185900, Pavir.3NG189000, Pavir.3NG189600, Pavir.3NG189700,
Pavir.3NG193100, Pavir.3NG193400, Pavir.3NG195600, Pavir.3NG196700, Pavir.3NG198600, Pavir.3NG199700, Pavir.3NG202100, Pavir.3NG202300, Pavir.3NG203000, Pavir.3NG204000, Pavir.3NG205800, Pavir.3NG206800, Pavir.3NG208100, Pavir.3NG210200, Pavir.3NG212700, Pavir.3NG220000, Pavir.3NG224300, Pavir.3NG226900, Pavir.3NG230900, Pavir.3NG236200, Pavir.3NG237800, Pavir.3NG240800, Pavir.3NG241200, Pavir.3NG250000, Pavir.3NG250500,
Pavir.3NG252000, Pavir.3NG253200, Pavir.3NG257000, Pavir.3NG257600, Pavir.3NG259700, Pavir.3NG260600, Pavir.3NG260700, Pavir.3NG265700, Pavir.3NG266600, Pavir.3NG267900, Pavir.3NG268700, Pavir.3NG275000, Pavir.3NG279300, Pavir.3NG282000, Pavir.3NG283000, Pavir.3NG284400, Pavir.3NG285900, Pavir.3NG288200, Pavir.3NG289500, Pavir.3NG290900, Pavir.3NG291900, Pavir.3NG293600, Pavir.3NG295500, Pavir.3NG297300, Pavir.3NG297500

Regulon: Pavir.1NG424900 targets
